MapMan bin: External stimuli response > toxic compounds > arsenic > glutathione-mediated detoxification > phytochelatin synthase (PCS)
Species: Populus trichocarpa
Database: MapMan bin assignment (PLAZA 5.0)
Identifier: 26.7.2.3.1
Parent bin: External stimuli response > toxic compounds > arsenic > glutathione-mediated detoxification

Genes assigned to this bin (2):
- LOC7455714 (glutathione gamma-glutamylcysteinyltransferase 3)
- LOC7464424 (glutathione gamma-glutamylcysteinyltransferase 1)
